L-threonine biosynthesis in Rhodopirellula baltica SH 1

Class: Amino-acid biosynthesis. Proteins placed by automatic annotation (unreviewed entries).

Sub-pathway: L-threonine from L-aspartate
Step 1 of 5: aspartate kinase (EC 2.7.2.4). Genes: ask (RB8926, Q7UMB6)
  L-aspartate + ATP = 4-phospho-L-aspartate + ADP [RHEA:23776]
Step 2 of 5: aspartate-semialdehyde dehydrogenase (EC 1.2.1.11). Genes: asd (RB9795, Q7UL17)
  L-aspartate 4-semialdehyde + phosphate + NADP(+) = 4-phospho-L-aspartate + NADPH + H(+) [RHEA:24284]
Step 3 of 5: homoserine dehydrogenase (EC 1.1.1.3). Genes: hom (RB8510, Q7UFK4)
  L-homoserine + NADP(+) = L-aspartate 4-semialdehyde + NADPH + H(+) [RHEA:15761]
